Organism: Photorhabdus temperata J3. Proteins placed by automatic annotation (unreviewed entries).

Sub-pathway: iminoaspartate from L-aspartate (oxidase route)
Step 1 of 1: L-aspartate oxidase (EC 1.4.3.16). Genes: O185_01315 (U7R3P8)
  L-aspartate + O2 = iminosuccinate + H2O2 [RHEA:25876]

Sub-pathway: nicotinate D-ribonucleotide from nicotinate
Step 1 of 1: nicotinate phosphoribosyltransferase (EC 6.3.4.21). Genes: pncB (O185_10390, U7R0Y0)
  5-phospho-alpha-D-ribose 1-diphosphate + nicotinate + ATP + H2O = nicotinate beta-D-ribonucleotide + ADP + phosphate + diphosphate [RHEA:36163]

Sub-pathway: deamido-NAD(+) from nicotinate D-ribonucleotide
Step 1 of 1: nicotinate-nucleotide adenylyltransferase (EC 2.7.7.18). Genes: nadD (O185_08995, U7R294)
  nicotinate beta-D-ribonucleotide + ATP + H(+) = deamido-NAD(+) + diphosphate [RHEA:22860]

Sub-pathway: NAD(+) from deamido-NAD(+) (L-Gln route)
Step 1 of 1: NAD(+) synthase (glutamine-hydrolyzing) (EC 6.3.5.1). Genes: nadE (O185_07160, U7R184)
  deamido-NAD(+) + L-glutamine + ATP + H2O = L-glutamate + AMP + diphosphate + NAD(+) + H(+) [RHEA:24384]

Sub-pathway: quinolinate from iminoaspartate
Step 1 of 1: quinolinate synthase (EC 2.5.1.72). Genes: nadA (O185_15270, U7QYW1)
  iminosuccinate + dihydroxyacetone phosphate = quinolinate + phosphate + 2 H2O + H(+) [RHEA:25888]

Not placed at a step:
Other members. Genes: O185_09900 (U7QYX6)

Pathway: NAD(+) biosynthesis (cofactor biosynthesis) in Photorhabdus temperata J3.
